Organism: Sousa chinensis. Proteins placed by automatic annotation (unreviewed entries).

Sub-pathway: dimethylallyl diphosphate from isopentenyl diphosphate
Step 1 of 1: isopentenyl-diphosphate Delta-isomerase (EC 5.3.3.2). Genes: DBR06_SOUSAS6110005 (A0A484H0V7)
  isopentenyl diphosphate = dimethylallyl diphosphate [RHEA:23284]

Pathway: dimethylallyl diphosphate biosynthesis (isoprenoid biosynthesis) in Sousa chinensis.
